Exopolysaccharide biosynthesis - Salimicrobium jeotgali
KEGG pathway sje00543
Organism: Salimicrobium jeotgali (Prokaryotes > Bacteria > Bacilli > Salimicrobium)
Derived from the reference map by orthology, which does not show that the pathway is active here.
Class: Metabolism > Glycan biosynthesis and metabolism

Extracellular polysaccharides or exopolysaccharides (EPS) are diverse macromolecules synthesized by microorganisms and secreted into the surrounding environment. Major parts of biofilms for bacterial communities are formed by exopolysaccharides, such as colonic acid, alginate, Psl polysaccharide, poly-N-acetyl-glucosamine and vibrio polysaccharide. Other examples of EPSs include amylovoran and stewartan in plant-pathogenic bacteria, as well as industrially used xanthan.

## Genes
  AAV35_003175: undecaprenyl-phosphate alpha-N-acetylglucosaminyl 1-phosphate transferase [K02851; EC 2.7.8.33, 2.7.8.35]
  AAV35_013185: serine O-acetyltransferase [K00640; EC 2.3.1.30]
